EMBL GEMs Oleiphilus messinensis ME102: Transport, extracellular
Organism: Oleiphilus messinensis ME102
20 reactions and 14 genes.
The model file names no subsystems; reactions are grouped by the subsystem or pathway that their identifiers have in BiGG, VMH, KEGG or MetaCyc, so a group may be only a fragment of its pathway.

- Acetaldehyde [extracellular space] ⇌ Acetaldehyde [cytosol]. Acetaldehyde reversible transport, spontaneous (no gene).
- D Arabinose [extracellular space] ⇌ D Arabinose [cytosol]. D arabinose reversible transport, no gene assigned.
- L-Aspartate [extracellular space] + 2 H+ [extracellular space] → L-Aspartate [cytosol] + 2 H+ [cytosol]. Aspartate transport via proton symport (2 H), encoded by WP_087461701.1.
- Choline [extracellular space] + H+ [extracellular space] ⇌ Choline [cytosol] + H+ [cytosol]. Choline transport via proton symport, encoded by WP_087464050.1.
- CO2 [extracellular space] ⇌ CO2 [cytosol]. CO2 transporter via diffusion, spontaneous (no gene).
- Fumarate [extracellular space] + 2 H+ [extracellular space] → Fumarate [cytosol] + 2 H+ [cytosol]. Fumarate transport via proton symport (2 H), encoded by WP_087461701.1.
- H2O [extracellular space] ⇌ H2O [cytosol]. H2O transport via diffusion, spontaneous (no gene).
- Hydrogen sulfide [extracellular space] ⇌ Hydrogen sulfide [cytosol]. H2St, spontaneous (no gene).
- H+ [extracellular space] + Potassium [extracellular space] → H+ [cytosol] + Potassium [cytosol]. Potassium reversible transport  via proton symport, encoded by WP_087459375.1 or WP_087459886.1 or WP_087460700.1.
- 2 H+ [extracellular space] + L-Malate [extracellular space] → 2 H+ [cytosol] + L-Malate [cytosol]. Malate transport via proton symport (2 H), encoded by WP_087461701.1.
- Sodium [cytosol] + H+ [extracellular space] → H+ [cytosol] + Sodium [extracellular space]. Sodium proton antiporter  HNA is 11, encoded by WP_087461818.1 or WP_087462630.1 or WP_087462632.1 or WP_087462633.1 or WP_087462635.1.
- Ammonium [extracellular space] ⇌ Ammonium [cytosol]. Ammonia reversible transport, encoded by WP_087463698.1 (can also be spontaneous).
- Nitric oxide [extracellular space] ⇌ Nitric oxide [cytosol]. NO transport (diffusion), no gene assigned.
- O2 [extracellular space] ⇌ O2 [cytosol]. O2 transport  diffusion, spontaneous (no gene).
- H+ [extracellular space] + Phosphate [extracellular space] ⇌ H+ [cytosol] + Phosphate [cytosol]. Phosphate reversible transport via symport, encoded by WP_087460711.1.
- 2 Sodium [extracellular space] + Sulfate [extracellular space] → 2 Sodium [cytosol] + Sulfate [cytosol]. SO4t4 2, encoded by WP_087462813.1.
- Spermidine [cytosol] + H+ [extracellular space] → H+ [cytosol] + Spermidine [extracellular space]. Spermidine transport out via proton antiport, encoded by WP_087459972.1.
- 2 H+ [extracellular space] + Succinate [extracellular space] → 2 H+ [cytosol] + Succinate [cytosol]. Succinate transport via proton symport (2 H), encoded by WP_087461701.1.
- H+ [extracellular space] + Succinate [extracellular space] ⇌ H+ [cytosol] + Succinate [cytosol]. Succinate transport via proton symport, encoded by WP_087461701.1.
- H+ [extracellular space] + Xanthosine [extracellular space] ⇌ H+ [cytosol] + Xanthosine [cytosol]. Xanthosine transport in via proton symport, no gene assigned.

Genes: WP_087461701.1, WP_087464050.1, WP_087459375.1, WP_087459886.1, WP_087460700.1, WP_087461818.1, WP_087462630.1, WP_087462632.1, WP_087462633.1, WP_087462635.1, WP_087463698.1, WP_087460711.1, WP_087462813.1, WP_087459972.1